MapMan bin: Lipid metabolism
Species: Lactuca sativa
Database: MapMan bin assignment (PLAZA 5.0)
Identifier: 5
Child terms with annotated genes: Lipid metabolism > fatty acid biosynthesis (205); Lipid metabolism > glycerolipid biosynthesis (118); Lipid metabolism > galactolipid and sulfolipid biosynthesis (12); Lipid metabolism > sphingolipid biosynthesis (38); Lipid metabolism > phytosterol biosynthesis (47); Lipid metabolism > lipid A biosynthesis (6); Lipid metabolism > lipid degradation (151); Lipid metabolism > lipid trafficking (46); Lipid metabolism > lipid droplet-associated activities (53)

Lipid metabolism > fatty acid biosynthesis (205):
Lsat_1_v5_gn_0_14661, Lsat_1_v5_gn_0_24181, Lsat_1_v5_gn_0_26780, Lsat_1_v5_gn_0_26880, Lsat_1_v5_gn_0_37440, Lsat_1_v5_gn_0_40001, Lsat_1_v5_gn_1_10500, Lsat_1_v5_gn_1_116480, Lsat_1_v5_gn_1_119360, Lsat_1_v5_gn_1_123741, Lsat_1_v5_gn_1_129581, Lsat_1_v5_gn_1_130141, Lsat_1_v5_gn_1_13581, Lsat_1_v5_gn_1_17000, Lsat_1_v5_gn_1_18820, Lsat_1_v5_gn_1_29320, Lsat_1_v5_gn_1_33240, Lsat_1_v5_gn_1_33441, Lsat_1_v5_gn_1_34420, Lsat_1_v5_gn_1_34480, Lsat_1_v5_gn_1_36941, Lsat_1_v5_gn_1_63680, Lsat_1_v5_gn_1_70301, Lsat_1_v5_gn_1_70360, Lsat_1_v5_gn_1_70400,
Lsat_1_v5_gn_1_70500, Lsat_1_v5_gn_1_73320, Lsat_1_v5_gn_1_73400, Lsat_1_v5_gn_1_74601, Lsat_1_v5_gn_1_93080, Lsat_1_v5_gn_1_93160, Lsat_1_v5_gn_1_95780, Lsat_1_v5_gn_1_96120, Lsat_1_v5_gn_1_96220, Lsat_1_v5_gn_1_96420, Lsat_1_v5_gn_1_96881, Lsat_1_v5_gn_2_101240, Lsat_1_v5_gn_2_107941, Lsat_1_v5_gn_2_116020, Lsat_1_v5_gn_2_116340, Lsat_1_v5_gn_2_116461, Lsat_1_v5_gn_2_119361, Lsat_1_v5_gn_2_124580, Lsat_1_v5_gn_2_129900, Lsat_1_v5_gn_2_133660, Lsat_1_v5_gn_2_135121, Lsat_1_v5_gn_2_26681, Lsat_1_v5_gn_2_40580, Lsat_1_v5_gn_2_47140, Lsat_1_v5_gn_2_47181,
Lsat_1_v5_gn_2_47300, Lsat_1_v5_gn_2_52420, Lsat_1_v5_gn_2_58980, Lsat_1_v5_gn_2_59100, Lsat_1_v5_gn_2_66321, Lsat_1_v5_gn_2_70580, Lsat_1_v5_gn_2_75740, Lsat_1_v5_gn_2_95161, Lsat_1_v5_gn_3_105260, Lsat_1_v5_gn_3_114881, Lsat_1_v5_gn_3_11820, Lsat_1_v5_gn_3_120581, Lsat_1_v5_gn_3_123820, Lsat_1_v5_gn_3_133761, Lsat_1_v5_gn_3_133881, Lsat_1_v5_gn_3_133940, Lsat_1_v5_gn_3_133981, Lsat_1_v5_gn_3_134181, Lsat_1_v5_gn_3_134300, Lsat_1_v5_gn_3_140500, Lsat_1_v5_gn_3_140821, Lsat_1_v5_gn_3_2160, Lsat_1_v5_gn_3_28540, Lsat_1_v5_gn_3_29081, Lsat_1_v5_gn_3_35500,
Lsat_1_v5_gn_3_35520, Lsat_1_v5_gn_3_59281, Lsat_1_v5_gn_3_61281, Lsat_1_v5_gn_3_79841, Lsat_1_v5_gn_3_93201, Lsat_1_v5_gn_4_103101, Lsat_1_v5_gn_4_105921, Lsat_1_v5_gn_4_121041, Lsat_1_v5_gn_4_175741, Lsat_1_v5_gn_4_17680, Lsat_1_v5_gn_4_177141, Lsat_1_v5_gn_4_17720, Lsat_1_v5_gn_4_2460, Lsat_1_v5_gn_4_2480, Lsat_1_v5_gn_4_26601, Lsat_1_v5_gn_4_28981, Lsat_1_v5_gn_4_29381, Lsat_1_v5_gn_4_38561, Lsat_1_v5_gn_4_43761, Lsat_1_v5_gn_4_5241, Lsat_1_v5_gn_4_76481, Lsat_1_v5_gn_4_84020, Lsat_1_v5_gn_4_90280, Lsat_1_v5_gn_4_91301, Lsat_1_v5_gn_4_91621,
Lsat_1_v5_gn_5_109420, Lsat_1_v5_gn_5_11641, Lsat_1_v5_gn_5_118821, Lsat_1_v5_gn_5_131560, Lsat_1_v5_gn_5_131580, Lsat_1_v5_gn_5_131700, Lsat_1_v5_gn_5_132501, Lsat_1_v5_gn_5_139341, Lsat_1_v5_gn_5_147281, Lsat_1_v5_gn_5_154461, Lsat_1_v5_gn_5_163380, Lsat_1_v5_gn_5_167261, Lsat_1_v5_gn_5_171481, Lsat_1_v5_gn_5_174621, Lsat_1_v5_gn_5_180701, Lsat_1_v5_gn_5_184880, Lsat_1_v5_gn_5_186860, Lsat_1_v5_gn_5_186980, Lsat_1_v5_gn_5_187060, Lsat_1_v5_gn_5_23241, Lsat_1_v5_gn_5_32561, Lsat_1_v5_gn_5_37140, Lsat_1_v5_gn_5_37240, Lsat_1_v5_gn_5_37300, Lsat_1_v5_gn_5_37340,
Lsat_1_v5_gn_5_37681, Lsat_1_v5_gn_5_5140, Lsat_1_v5_gn_5_6120, Lsat_1_v5_gn_5_6180, Lsat_1_v5_gn_5_67800, Lsat_1_v5_gn_5_68180, Lsat_1_v5_gn_5_79280, Lsat_1_v5_gn_5_91701, Lsat_1_v5_gn_6_101321, Lsat_1_v5_gn_6_106421, Lsat_1_v5_gn_6_109081, Lsat_1_v5_gn_6_109980, Lsat_1_v5_gn_6_110360, Lsat_1_v5_gn_6_11200, Lsat_1_v5_gn_6_114321, Lsat_1_v5_gn_6_116360, Lsat_1_v5_gn_6_1580, Lsat_1_v5_gn_6_16040, Lsat_1_v5_gn_6_1880, Lsat_1_v5_gn_6_21720, Lsat_1_v5_gn_6_21780, Lsat_1_v5_gn_6_22920, Lsat_1_v5_gn_6_49181, Lsat_1_v5_gn_6_49841, Lsat_1_v5_gn_6_52980,
Lsat_1_v5_gn_6_60441, Lsat_1_v5_gn_6_89461, Lsat_1_v5_gn_7_16661, Lsat_1_v5_gn_7_28120, Lsat_1_v5_gn_7_30541, Lsat_1_v5_gn_7_35360, Lsat_1_v5_gn_7_42901, Lsat_1_v5_gn_7_720, Lsat_1_v5_gn_7_74640, Lsat_1_v5_gn_7_84540, Lsat_1_v5_gn_7_94701, Lsat_1_v5_gn_7_98301, Lsat_1_v5_gn_8_101580, Lsat_1_v5_gn_8_11680, Lsat_1_v5_gn_8_144641, Lsat_1_v5_gn_8_150861, Lsat_1_v5_gn_8_152040, Lsat_1_v5_gn_8_152060, Lsat_1_v5_gn_8_39180, Lsat_1_v5_gn_8_39420, Lsat_1_v5_gn_8_45940, Lsat_1_v5_gn_8_4661, Lsat_1_v5_gn_8_70361, Lsat_1_v5_gn_8_70840, Lsat_1_v5_gn_8_74161,
Lsat_1_v5_gn_8_74260, Lsat_1_v5_gn_8_74461, Lsat_1_v5_gn_8_75280, Lsat_1_v5_gn_8_76381, Lsat_1_v5_gn_8_86040, Lsat_1_v5_gn_8_89940, Lsat_1_v5_gn_8_94241, Lsat_1_v5_gn_8_94340, Lsat_1_v5_gn_8_94400, Lsat_1_v5_gn_8_96880, Lsat_1_v5_gn_9_108501, Lsat_1_v5_gn_9_117420, Lsat_1_v5_gn_9_15200, Lsat_1_v5_gn_9_20681, Lsat_1_v5_gn_9_21641, Lsat_1_v5_gn_9_35380, Lsat_1_v5_gn_9_35780, Lsat_1_v5_gn_9_44420, Lsat_1_v5_gn_9_50301, Lsat_1_v5_gn_9_50321, Lsat_1_v5_gn_9_60641, Lsat_1_v5_gn_9_75881, Lsat_1_v5_gn_9_75921, Lsat_1_v5_gn_9_76660, Lsat_1_v5_gn_9_76700,
Lsat_1_v5_gn_9_76760, Lsat_1_v5_gn_9_76780, Lsat_1_v5_gn_9_76840, Lsat_1_v5_gn_9_77840, Lsat_1_v5_gn_9_78860

Lipid metabolism > glycerolipid biosynthesis (118):
Lsat_1_v5_gn_0_21401, Lsat_1_v5_gn_0_25341, Lsat_1_v5_gn_0_7801, Lsat_1_v5_gn_1_109880, Lsat_1_v5_gn_1_124280, Lsat_1_v5_gn_1_18240, Lsat_1_v5_gn_1_18540, Lsat_1_v5_gn_1_25881, Lsat_1_v5_gn_1_34380, Lsat_1_v5_gn_1_37120, Lsat_1_v5_gn_1_54060, Lsat_1_v5_gn_1_91100, Lsat_1_v5_gn_1_99961, Lsat_1_v5_gn_2_100781, Lsat_1_v5_gn_2_104520, Lsat_1_v5_gn_2_108120, Lsat_1_v5_gn_2_115321, Lsat_1_v5_gn_2_11881, Lsat_1_v5_gn_2_118860, Lsat_1_v5_gn_2_36161, Lsat_1_v5_gn_2_60861, Lsat_1_v5_gn_2_72940, Lsat_1_v5_gn_2_77541, Lsat_1_v5_gn_2_80941, Lsat_1_v5_gn_2_85220,
Lsat_1_v5_gn_2_96780, Lsat_1_v5_gn_2_97581, Lsat_1_v5_gn_3_131400, Lsat_1_v5_gn_3_137320, Lsat_1_v5_gn_3_381, Lsat_1_v5_gn_3_5440, Lsat_1_v5_gn_3_56601, Lsat_1_v5_gn_3_62240, Lsat_1_v5_gn_3_75940, Lsat_1_v5_gn_4_110681, Lsat_1_v5_gn_4_116000, Lsat_1_v5_gn_4_121661, Lsat_1_v5_gn_4_121720, Lsat_1_v5_gn_4_14740, Lsat_1_v5_gn_4_155521, Lsat_1_v5_gn_4_164881, Lsat_1_v5_gn_4_165100, Lsat_1_v5_gn_4_179440, Lsat_1_v5_gn_4_180521, Lsat_1_v5_gn_4_37220, Lsat_1_v5_gn_4_56401, Lsat_1_v5_gn_4_62720, Lsat_1_v5_gn_4_68721, Lsat_1_v5_gn_4_90081, Lsat_1_v5_gn_4_95601,
Lsat_1_v5_gn_4_95661, Lsat_1_v5_gn_4_95701, Lsat_1_v5_gn_5_106560, Lsat_1_v5_gn_5_106640, Lsat_1_v5_gn_5_118280, Lsat_1_v5_gn_5_119240, Lsat_1_v5_gn_5_135721, Lsat_1_v5_gn_5_141980, Lsat_1_v5_gn_5_143061, Lsat_1_v5_gn_5_162720, Lsat_1_v5_gn_5_2161, Lsat_1_v5_gn_5_21860, Lsat_1_v5_gn_5_2481, Lsat_1_v5_gn_5_26101, Lsat_1_v5_gn_5_40701, Lsat_1_v5_gn_5_6620, Lsat_1_v5_gn_5_78660, Lsat_1_v5_gn_5_78880, Lsat_1_v5_gn_5_8261, Lsat_1_v5_gn_5_87621, Lsat_1_v5_gn_6_101381, Lsat_1_v5_gn_6_118320, Lsat_1_v5_gn_6_15800, Lsat_1_v5_gn_6_18021, Lsat_1_v5_gn_6_2640,
Lsat_1_v5_gn_6_30080, Lsat_1_v5_gn_6_7220, Lsat_1_v5_gn_6_80100, Lsat_1_v5_gn_6_87800, Lsat_1_v5_gn_7_116021, Lsat_1_v5_gn_7_13481, Lsat_1_v5_gn_7_25621, Lsat_1_v5_gn_7_25641, Lsat_1_v5_gn_7_34861, Lsat_1_v5_gn_7_37721, Lsat_1_v5_gn_7_39441, Lsat_1_v5_gn_7_45660, Lsat_1_v5_gn_7_4800, Lsat_1_v5_gn_7_51280, Lsat_1_v5_gn_7_59241, Lsat_1_v5_gn_7_6740, Lsat_1_v5_gn_7_80501, Lsat_1_v5_gn_7_9240, Lsat_1_v5_gn_8_113701, Lsat_1_v5_gn_8_113821, Lsat_1_v5_gn_8_113880, Lsat_1_v5_gn_8_119321, Lsat_1_v5_gn_8_120260, Lsat_1_v5_gn_8_15040, Lsat_1_v5_gn_8_160821,
Lsat_1_v5_gn_8_21320, Lsat_1_v5_gn_8_32020, Lsat_1_v5_gn_8_41841, Lsat_1_v5_gn_8_42381, Lsat_1_v5_gn_8_4381, Lsat_1_v5_gn_8_59061, Lsat_1_v5_gn_8_65080, Lsat_1_v5_gn_8_88200, Lsat_1_v5_gn_9_117920, Lsat_1_v5_gn_9_27520, Lsat_1_v5_gn_9_31081, Lsat_1_v5_gn_9_35880, Lsat_1_v5_gn_9_39480, Lsat_1_v5_gn_9_40221, Lsat_1_v5_gn_9_45260, Lsat_1_v5_gn_9_4641, Lsat_1_v5_gn_9_60160, Lsat_1_v5_gn_9_61180

Lipid metabolism > galactolipid and sulfolipid biosynthesis (12):
Lsat_1_v5_gn_1_21000, Lsat_1_v5_gn_1_54840, Lsat_1_v5_gn_1_58180, Lsat_1_v5_gn_2_123720, Lsat_1_v5_gn_3_23900, Lsat_1_v5_gn_4_125541, Lsat_1_v5_gn_5_155081, Lsat_1_v5_gn_6_116201, Lsat_1_v5_gn_6_77840, Lsat_1_v5_gn_7_44320, Lsat_1_v5_gn_7_5460, Lsat_1_v5_gn_9_36000

Lipid metabolism > sphingolipid biosynthesis (38):
- Lsat_1_v5_gn_1_60360
- Lsat_1_v5_gn_2_127741
- Lsat_1_v5_gn_9_70320
- Lsat_1_v5_gn_2_107981
- Lsat_1_v5_gn_3_12060
- Lsat_1_v5_gn_9_109860
- Lsat_1_v5_gn_8_62240
- Lsat_1_v5_gn_5_10500
- Lsat_1_v5_gn_2_57080
- Lsat_1_v5_gn_7_31501
- Lsat_1_v5_gn_5_96860
- Lsat_1_v5_gn_1_26540
- Lsat_1_v5_gn_6_13521
- Lsat_1_v5_gn_1_126041
- Lsat_1_v5_gn_6_9001
- Lsat_1_v5_gn_4_30840
- Lsat_1_v5_gn_4_21080
- Lsat_1_v5_gn_1_50180
- Lsat_1_v5_gn_8_39160
- Lsat_1_v5_gn_2_121421
- Lsat_1_v5_gn_4_21140
- Lsat_1_v5_gn_8_52920
- Lsat_1_v5_gn_9_42701
- Lsat_1_v5_gn_8_2841
- Lsat_1_v5_gn_5_144920
- Lsat_1_v5_gn_1_74220
- Lsat_1_v5_gn_7_39841
- Lsat_1_v5_gn_7_2520
- Lsat_1_v5_gn_4_12600
- Lsat_1_v5_gn_3_105401
- Lsat_1_v5_gn_9_34461
- Lsat_1_v5_gn_8_80701
- Lsat_1_v5_gn_4_18440
- Lsat_1_v5_gn_3_59640
- Lsat_1_v5_gn_4_33880
- Lsat_1_v5_gn_9_80980
- Lsat_1_v5_gn_8_22880
- Lsat_1_v5_gn_8_37620

Lipid metabolism > phytosterol biosynthesis (47):
- Lsat_1_v5_gn_1_105621
- Lsat_1_v5_gn_1_4680
- Lsat_1_v5_gn_2_111960
- Lsat_1_v5_gn_2_16021
- Lsat_1_v5_gn_2_38560
- Lsat_1_v5_gn_2_79380
- Lsat_1_v5_gn_3_109960
- Lsat_1_v5_gn_3_32600
- Lsat_1_v5_gn_3_32901
- Lsat_1_v5_gn_3_47540
- Lsat_1_v5_gn_3_80500
- Lsat_1_v5_gn_4_118920
- Lsat_1_v5_gn_4_26521
- Lsat_1_v5_gn_4_31180
- Lsat_1_v5_gn_4_61981
- Lsat_1_v5_gn_4_62001
- Lsat_1_v5_gn_4_62200
- Lsat_1_v5_gn_4_62300
- Lsat_1_v5_gn_4_62400
- Lsat_1_v5_gn_4_76740
- Lsat_1_v5_gn_5_111841
- Lsat_1_v5_gn_5_137241
- Lsat_1_v5_gn_5_169701
- Lsat_1_v5_gn_5_179681
- Lsat_1_v5_gn_5_2860
- Lsat_1_v5_gn_5_2901
- Lsat_1_v5_gn_5_6480
- Lsat_1_v5_gn_5_71601
- Lsat_1_v5_gn_5_74480
- Lsat_1_v5_gn_6_100401
- Lsat_1_v5_gn_6_100521
- Lsat_1_v5_gn_6_36801
- Lsat_1_v5_gn_6_36821
- Lsat_1_v5_gn_6_9700
- Lsat_1_v5_gn_7_13601
- Lsat_1_v5_gn_7_13641
- Lsat_1_v5_gn_7_30060
- Lsat_1_v5_gn_8_122660
- Lsat_1_v5_gn_8_3181
- Lsat_1_v5_gn_8_32421
- Lsat_1_v5_gn_8_83161
- Lsat_1_v5_gn_8_92240
- Lsat_1_v5_gn_9_12041
- Lsat_1_v5_gn_9_12700
- Lsat_1_v5_gn_9_24081
- Lsat_1_v5_gn_9_42821
- Lsat_1_v5_gn_9_90861

Lipid metabolism > lipid A biosynthesis (6):
Lsat_1_v5_gn_1_50640, Lsat_1_v5_gn_3_53481, Lsat_1_v5_gn_5_145641, Lsat_1_v5_gn_7_17861, Lsat_1_v5_gn_9_105061, Lsat_1_v5_gn_9_93121

Lipid metabolism > lipid degradation (151):
Lsat_1_v5_gn_5_188060, Lsat_1_v5_gn_5_159820, Lsat_1_v5_gn_4_62761, Lsat_1_v5_gn_3_4321, Lsat_1_v5_gn_8_87980, Lsat_1_v5_gn_8_28221, Lsat_1_v5_gn_3_21560, Lsat_1_v5_gn_7_76900, Lsat_1_v5_gn_1_33321, Lsat_1_v5_gn_5_123321, Lsat_1_v5_gn_1_117460, Lsat_1_v5_gn_3_121480, Lsat_1_v5_gn_8_20780, Lsat_1_v5_gn_5_132081, Lsat_1_v5_gn_5_149121, Lsat_1_v5_gn_4_42000, Lsat_1_v5_gn_7_17340, Lsat_1_v5_gn_9_680, Lsat_1_v5_gn_1_117280, Lsat_1_v5_gn_4_167920, Lsat_1_v5_gn_8_165301, Lsat_1_v5_gn_5_95800, Lsat_1_v5_gn_1_20721, Lsat_1_v5_gn_4_167960, Lsat_1_v5_gn_7_42860,
Lsat_1_v5_gn_0_23521, Lsat_1_v5_gn_4_185161, Lsat_1_v5_gn_9_93860, Lsat_1_v5_gn_5_116180, Lsat_1_v5_gn_2_92620, Lsat_1_v5_gn_1_31380, Lsat_1_v5_gn_7_57281, Lsat_1_v5_gn_2_2361, Lsat_1_v5_gn_6_59560, Lsat_1_v5_gn_8_1360, Lsat_1_v5_gn_4_1980, Lsat_1_v5_gn_9_3620, Lsat_1_v5_gn_6_96420, Lsat_1_v5_gn_1_67100, Lsat_1_v5_gn_4_41580, Lsat_1_v5_gn_5_149101, Lsat_1_v5_gn_2_117781, Lsat_1_v5_gn_3_107180, Lsat_1_v5_gn_8_31881, Lsat_1_v5_gn_1_126440, Lsat_1_v5_gn_9_97161, Lsat_1_v5_gn_8_19340, Lsat_1_v5_gn_1_20861, Lsat_1_v5_gn_4_165601, Lsat_1_v5_gn_7_42121,
Lsat_1_v5_gn_2_92600, Lsat_1_v5_gn_4_141661, Lsat_1_v5_gn_9_69360, Lsat_1_v5_gn_3_21860, Lsat_1_v5_gn_9_19301, Lsat_1_v5_gn_5_103001, Lsat_1_v5_gn_2_75441, Lsat_1_v5_gn_5_8920, Lsat_1_v5_gn_8_93820, Lsat_1_v5_gn_7_1381, Lsat_1_v5_gn_1_72081, Lsat_1_v5_gn_8_4381, Lsat_1_v5_gn_7_77761, Lsat_1_v5_gn_2_92680, Lsat_1_v5_gn_8_83000, Lsat_1_v5_gn_7_75601, Lsat_1_v5_gn_8_72241, Lsat_1_v5_gn_7_31260, Lsat_1_v5_gn_5_95680, Lsat_1_v5_gn_6_7940, Lsat_1_v5_gn_6_94020, Lsat_1_v5_gn_1_124260, Lsat_1_v5_gn_4_165541, Lsat_1_v5_gn_4_13301, Lsat_1_v5_gn_7_92181,
Lsat_1_v5_gn_6_63360, Lsat_1_v5_gn_8_164400, Lsat_1_v5_gn_1_43980, Lsat_1_v5_gn_5_163161, Lsat_1_v5_gn_9_123461, Lsat_1_v5_gn_6_113620, Lsat_1_v5_gn_5_98501, Lsat_1_v5_gn_5_191060, Lsat_1_v5_gn_7_6880, Lsat_1_v5_gn_1_20761, Lsat_1_v5_gn_1_105701, Lsat_1_v5_gn_2_5940, Lsat_1_v5_gn_3_135001, Lsat_1_v5_gn_1_117180, Lsat_1_v5_gn_3_85260, Lsat_1_v5_gn_3_4061, Lsat_1_v5_gn_2_60440, Lsat_1_v5_gn_6_25540, Lsat_1_v5_gn_5_13501, Lsat_1_v5_gn_4_15820, Lsat_1_v5_gn_3_122260, Lsat_1_v5_gn_1_24360, Lsat_1_v5_gn_4_28520, Lsat_1_v5_gn_4_90561, Lsat_1_v5_gn_5_133581,
Lsat_1_v5_gn_7_28860, Lsat_1_v5_gn_8_139701, Lsat_1_v5_gn_6_76021, Lsat_1_v5_gn_7_12001, Lsat_1_v5_gn_8_67640, Lsat_1_v5_gn_4_57180, Lsat_1_v5_gn_8_41240, Lsat_1_v5_gn_4_37201, Lsat_1_v5_gn_4_168981, Lsat_1_v5_gn_4_169080, Lsat_1_v5_gn_5_102100, Lsat_1_v5_gn_7_77321, Lsat_1_v5_gn_2_79441, Lsat_1_v5_gn_5_116261, Lsat_1_v5_gn_4_123961, Lsat_1_v5_gn_8_101681, Lsat_1_v5_gn_8_147520, Lsat_1_v5_gn_4_55821, Lsat_1_v5_gn_2_114320, Lsat_1_v5_gn_4_39640, Lsat_1_v5_gn_4_89401, Lsat_1_v5_gn_4_165481, Lsat_1_v5_gn_5_179700, Lsat_1_v5_gn_4_41620, Lsat_1_v5_gn_7_57361,
Lsat_1_v5_gn_7_57401, Lsat_1_v5_gn_9_31081, Lsat_1_v5_gn_2_75361, Lsat_1_v5_gn_7_77280, Lsat_1_v5_gn_4_167900, Lsat_1_v5_gn_7_29201, Lsat_1_v5_gn_6_113640, Lsat_1_v5_gn_5_153621, Lsat_1_v5_gn_8_164340, Lsat_1_v5_gn_5_190860, Lsat_1_v5_gn_7_57841, Lsat_1_v5_gn_5_66800, Lsat_1_v5_gn_4_81261, Lsat_1_v5_gn_1_116841, Lsat_1_v5_gn_9_105201, Lsat_1_v5_gn_9_70220, Lsat_1_v5_gn_9_66380, Lsat_1_v5_gn_1_99961, Lsat_1_v5_gn_1_44721, Lsat_1_v5_gn_8_128420, Lsat_1_v5_gn_2_45581, Lsat_1_v5_gn_8_119240, Lsat_1_v5_gn_9_114521, Lsat_1_v5_gn_1_21261, Lsat_1_v5_gn_1_20661,
Lsat_1_v5_gn_5_72480

Lipid metabolism > lipid trafficking (46):
- Lsat_1_v5_gn_0_10620
- Lsat_1_v5_gn_0_12940
- Lsat_1_v5_gn_0_1300
- Lsat_1_v5_gn_1_10641
- Lsat_1_v5_gn_1_11021
- Lsat_1_v5_gn_1_22801
- Lsat_1_v5_gn_1_35820
- Lsat_1_v5_gn_1_40001
- Lsat_1_v5_gn_1_5881
- Lsat_1_v5_gn_1_91820
- Lsat_1_v5_gn_2_100200
- Lsat_1_v5_gn_2_67020
- Lsat_1_v5_gn_3_102740
- Lsat_1_v5_gn_3_109720
- Lsat_1_v5_gn_3_126481
- Lsat_1_v5_gn_3_15521
- Lsat_1_v5_gn_3_16240
- Lsat_1_v5_gn_3_22421
- Lsat_1_v5_gn_3_46701
- Lsat_1_v5_gn_3_67441
- Lsat_1_v5_gn_4_135000
- Lsat_1_v5_gn_4_139461
- Lsat_1_v5_gn_4_17140
- Lsat_1_v5_gn_4_34040
- Lsat_1_v5_gn_4_8120
- Lsat_1_v5_gn_4_94861
- Lsat_1_v5_gn_5_152040
- Lsat_1_v5_gn_5_161180
- Lsat_1_v5_gn_5_37840
- Lsat_1_v5_gn_5_44941
- Lsat_1_v5_gn_6_30941
- Lsat_1_v5_gn_7_108760
- Lsat_1_v5_gn_7_110961
- Lsat_1_v5_gn_7_12200
- Lsat_1_v5_gn_7_69161
- Lsat_1_v5_gn_7_97340
- Lsat_1_v5_gn_8_1020
- Lsat_1_v5_gn_8_110501
- Lsat_1_v5_gn_8_128321
- Lsat_1_v5_gn_8_161180
- Lsat_1_v5_gn_8_162521
- Lsat_1_v5_gn_8_20341
- Lsat_1_v5_gn_8_30100
- Lsat_1_v5_gn_8_3761
- Lsat_1_v5_gn_8_37961
- Lsat_1_v5_gn_9_25041

Lipid metabolism > lipid droplet-associated activities (53):
- Lsat_1_v5_gn_9_87841
- Lsat_1_v5_gn_9_87781
- Lsat_1_v5_gn_8_9800
- Lsat_1_v5_gn_1_73741
- Lsat_1_v5_gn_4_112220
- Lsat_1_v5_gn_6_93881
- Lsat_1_v5_gn_1_32821
- Lsat_1_v5_gn_0_29221
- Lsat_1_v5_gn_0_35501
- Lsat_1_v5_gn_6_58300
- Lsat_1_v5_gn_7_25220
- Lsat_1_v5_gn_1_77480
- Lsat_1_v5_gn_8_147700
- Lsat_1_v5_gn_9_49060
- Lsat_1_v5_gn_4_12680
- Lsat_1_v5_gn_4_82500
- Lsat_1_v5_gn_9_88040
- Lsat_1_v5_gn_4_82421
- Lsat_1_v5_gn_4_183360
- Lsat_1_v5_gn_6_92881
- Lsat_1_v5_gn_1_75741
- Lsat_1_v5_gn_3_76880
- Lsat_1_v5_gn_1_73601
- Lsat_1_v5_gn_8_147461
- Lsat_1_v5_gn_1_32841
- Lsat_1_v5_gn_9_89420
- Lsat_1_v5_gn_4_82400
- Lsat_1_v5_gn_0_541
- Lsat_1_v5_gn_8_111520
- Lsat_1_v5_gn_6_82500
- Lsat_1_v5_gn_0_32660
- Lsat_1_v5_gn_9_88221
- Lsat_1_v5_gn_4_12740
- Lsat_1_v5_gn_3_31161
- Lsat_1_v5_gn_5_24340
- Lsat_1_v5_gn_9_88241
- Lsat_1_v5_gn_5_11960
- Lsat_1_v5_gn_8_25761
- Lsat_1_v5_gn_9_87901
- Lsat_1_v5_gn_2_91500
- Lsat_1_v5_gn_2_127000
- Lsat_1_v5_gn_7_26941
- Lsat_1_v5_gn_9_88301
- Lsat_1_v5_gn_0_42320
- Lsat_1_v5_gn_1_32801
- Lsat_1_v5_gn_7_26920
- Lsat_1_v5_gn_9_87820
- Lsat_1_v5_gn_1_25201
- Lsat_1_v5_gn_9_1021
- Lsat_1_v5_gn_4_49340
- Lsat_1_v5_gn_1_112181
- Lsat_1_v5_gn_4_77001
- Lsat_1_v5_gn_1_112740
